L-proline biosynthesis in Mycobacterium tuberculosis H37Ra

Class: Amino-acid biosynthesis. Proteins placed by automatic annotation (unreviewed entries).

Sub-pathway: L-proline from L-glutamate 5-semialdehyde
Step 1 of 1: pyrroline-5-carboxylate reductase (EC 1.5.1.2). Genes: proC (MRA_0507, A5TZM9)
  L-proline + NADP(+) = (S)-1-pyrroline-5-carboxylate + NADPH + 2 H(+) [RHEA:14109]
  L-proline + NAD(+) = (S)-1-pyrroline-5-carboxylate + NADH + 2 H(+) [RHEA:14105]

Not placed at a step:
Other members. Genes: rocD2 (MRA_2341, A5U509), rocD1 (MRA_2342, A5U510)
